Phenylacetate degradation in Neptuniibacter caesariensis

Class: Aromatic compound metabolism. Proteins placed by automatic annotation (unreviewed entries).

Member: phenylacetate--CoA ligase (EC 6.2.1.30). Genes: MED92_14103 (A0A7U8C225)
  2-phenylacetate + ATP + CoA = phenylacetyl-CoA + AMP + diphosphate [RHEA:20956]
